Organism: Dankookia rubra. Proteins placed by automatic annotation (unreviewed entries).

Sub-pathway: FMN from riboflavin (ATP route)
Step 1 of 1: riboflavin kinase (EC 2.7.1.26); FAD synthase (EC 2.7.7.2). Genes: E2C06_29265 (A0A4R5Q9R2)
  riboflavin + ATP = FMN + ADP + H(+) [RHEA:14357]
  FMN + ATP + H(+) = FAD + diphosphate [RHEA:17237]

Pathway: FMN biosynthesis (cofactor biosynthesis) in Dankookia rubra.
